Pathway: Arginine and proline metabolism - Clostridium felsineum DSM 794
KEGG pathway cfb00330
Organism: Clostridium felsineum DSM 794 (Prokaryotes > Bacteria > Clostridia > Clostridium)
Derived from the reference map by orthology, which does not show that the pathway is active here.
Class: Metabolism > Amino acid metabolism

## Proline biosynthesis, glutamate => proline (module M00015, complete in this genome)
(1) L-Glutamate => L-Glutamyl 5-phosphate. ATP + L-Glutamate <=> ADP + L-Glutamyl 5-phosphate (R00239, EC 2.7.2.11). Catalysed by glutamate 5-kinase: proB (CLFE_006320).
(2) L-Glutamyl 5-phosphate => L-Glutamate 5-semialdehyde. L-Glutamate 5-semialdehyde + Orthophosphate + NADP+ <=> L-Glutamyl 5-phosphate + NADPH + H+ (R03313, EC 1.2.1.41). Catalysed by glutamate-5-semialdehyde dehydrogenase: proA (CLFE_006310).
(3) L-Glutamate 5-semialdehyde <=> (S)-1-Pyrroline-5-carboxylate. L-Glutamate 5-semialdehyde <=> (S)-1-Pyrroline-5-carboxylate + H2O (R03314). Non-enzymatic.
(4) (S)-1-Pyrroline-5-carboxylate <=> L-Proline. L-Proline + NADP+ <=> (S)-1-Pyrroline-5-carboxylate + NADPH + H+ (R01251, EC 1.5.1.2). Catalysed by pyrroline-5-carboxylate reductase: proC (CLFE_006330).

## Polyamine biosynthesis, arginine => agmatine => putrescine => spermidine (module M00133, partly present)
(1) L-Arginine => Agmatine. L-Arginine <=> Agmatine + CO2 (R00566, EC 4.1.1.19). Catalysed by arginine decarboxylase: speA_1 (CLFE_028890).
(2) Agmatine => Putrescine. Reaction R01157. No gene is listed for this step.
(3) New starting compound: S-Adenosyl-L-methionine => S-Adenosylmethioninamine. S-Adenosyl-L-methionine + H+ <=> S-Adenosylmethioninamine + CO2 (R00178, EC 4.1.1.50). Catalysed by S-adenosylmethionine decarboxylase: speD (CLFE_033040).
(4) S-Adenosylmethioninamine + Putrescine => Spermidine. S-Adenosylmethioninamine + Putrescine <=> 5'-Methylthioadenosine + Spermidine (R01920, EC 2.5.1.16). Catalysed by spermidine synthase: speE (CLFE_033050).

## Further reactions
(S)-1-Pyrroline-5-carboxylate <=> L-Proline. L-Proline + NAD+ <=> (S)-1-Pyrroline-5-carboxylate + NADH + H+ (R01248, EC 1.5.1.2). Catalysed by pyrroline-5-carboxylate reductase: proC.
L-Arginine => L-Ornithine. L-Arginine + H2O <=> L-Ornithine + Urea (R00551, EC 3.5.3.1). Catalysed by arginase: rocF (CLFE_016860).
Putrescine => 4-Aminobutyraldehyde. Putrescine + 2-Oxoglutarate <=> 4-Aminobutyraldehyde + L-Glutamate (R01155, EC 2.6.1.82). Catalysed by putrescine aminotransferase: patA_2 (CLFE_027660).
L-1-Pyrroline-3-hydroxy-5-carboxylate => Hydroxyproline. Hydroxyproline + NAD+ <=> L-1-Pyrroline-3-hydroxy-5-carboxylate + NADH + H+ (R03291, EC 1.5.1.2). Catalysed by pyrroline-5-carboxylate reductase: proC.
L-1-Pyrroline-3-hydroxy-5-carboxylate => Hydroxyproline. Hydroxyproline + NADP+ <=> L-1-Pyrroline-3-hydroxy-5-carboxylate + NADPH + H+ (R03293, EC 1.5.1.2). Catalysed by pyrroline-5-carboxylate reductase: proC.
L-erythro-4-Hydroxyglutamate => (4R)-4-Hydroxy-2-oxoglutarate. L-erythro-4-Hydroxyglutamate + 2-Oxoglutarate <=> (4R)-4-Hydroxy-2-oxoglutarate + L-Glutamate (R05052, EC 2.6.1.1). Catalysed by aspartate aminotransferase: CLFE_016260, CLFE_023030; aspartate aminotransferase: aspC (CLFE_010830).
L-erythro-4-Hydroxyglutamate => (4R)-4-Hydroxy-2-oxoglutarate. D-Aspartate + (4R)-4-Hydroxy-2-oxoglutarate <=> Oxaloacetate + L-erythro-4-Hydroxyglutamate (R05053, EC 2.6.1.21). Catalysed by D-alanine transaminase: dat_2 (CLFE_035090).

## Modules complete in this genome
Proline biosynthesis, glutamate => proline (M00015)
